# Protein biosynthesis > organelle machinery > plastidial ribosome > large ribosomal subunit proteome > component psRPL13

Organism: Cenchrus purpureus
Source: MapMan bin assignment (PLAZA 5.0)

Genes assigned to this bin (2):
- GWHGAORA031593
- GWHGAORA044815

Identifier: 17.7.2.1.11
Parent bin: Protein biosynthesis > organelle machinery > plastidial ribosome > large ribosomal subunit proteome
